Novobiocin biosynthesis in Botryotinia fuckeliana (strain B05.10)
Subsystem of Path2Models BMID000000141780, a genome-scale metabolic model of Botryotinia fuckeliana (strain B05.10). It holds 2 reactions and 6 genes.
The model assigns no subsystems; reactions are grouped by the KEGG pathway of their KEGG reaction, so a group may be only a fragment of its pathway. Arrows are two-way because the pipeline did not curate directions.

1. L-tyrosine:2-oxoglutarate aminotransferase (MNXR32524_i), EC 2.6.1.1, 2.6.1.5, 2.6.1.57, 2.6.1.9
   2-oxoglutarate + L-tyrosine zwitterion ⇌ 3-(4-hydroxyphenyl)pyruvate + L-glutamate  (intracellular)
   Genes: Bcaro8 [BC1G_07219] or BCIN_12g05550 [BC1G_13706] or Bcpio13 [BC1G_15301] or Bchis5 [BC1G_02675]

2. Prephenate:NAD+ oxidoreductase(decarboxylating) (MNXR4402_i), EC 1.3.1.12, 1.3.1.43, 1.3.1.52
   prephenate + NAD(+) ⇌ NADH(2-) + CO(2) + 3-(4-hydroxyphenyl)pyruvate  (intracellular)
   Genes: Bctyr1 [BC1G_06216] or BCIN_03g04160 [BC1G_00668]

Genes: Bcaro8, BCIN_12g05550, Bcpio13, Bchis5, Bctyr1, BCIN_03g04160